Organism: Lysobacter defluvii IMMIB APB-9 = DSM 18482. Proteins placed by automatic annotation (unreviewed entries).

Sub-pathway: UDP from UMP (UMPK route)
Step 1 of 1: UMP kinase (EC 2.7.4.22). Genes: pyrH (N791_00645, A0A0A0M828)
  UMP + ATP = UDP + ADP [RHEA:24400]

Sub-pathway: CTP from UDP
Step 2 of 2: CTP synthase (glutamine hydrolyzing) (EC 6.3.4.2). Genes: pyrG (N791_06430, A0A0A0M3N6)
  UTP + L-glutamine + ATP + H2O = CTP + L-glutamate + ADP + phosphate + 2 H(+) [RHEA:26426]

Pathway: CTP biosynthesis via de novo pathway (pyrimidine metabolism) in Lysobacter defluvii IMMIB APB-9 = DSM 18482.
